IMP biosynthesis via de novo pathway in Chitinophaga ginsengisoli

Class: Purine metabolism. Proteins placed by automatic annotation (unreviewed entries).

Sub-pathway: IMP from 5-formamido-1-(5-phospho-D-ribosyl)imidazole-4-carboxamide
Step 1 of 1: IMP cyclohydrolase (EC 3.5.4.10); phosphoribosylaminoimidazolecarboxamide formyltransferase (EC 2.1.2.3). Genes: purH (CLV42_101481, A0A2P8GP20)
  IMP + H2O = 5-formamido-1-(5-phospho-D-ribosyl)imidazole-4-carboxamide [RHEA:18445]
  (6R)-10-formyltetrahydrofolate + 5-amino-1-(5-phospho-beta-D-ribosyl)imidazole-4-carboxamide = 5-formamido-1-(5-phospho-D-ribosyl)imidazole-4-carboxamide + (6S)-5,6,7,8-tetrahydrofolate [RHEA:22192]

Sub-pathway: N(1)-(5-phospho-D-ribosyl)glycinamide from 5-phospho-alpha-D-ribose 1-diphosphate
Step 2 of 2: phosphoribosylamine--glycine ligase (EC 6.3.4.13). Genes: purD (CLV42_12053, A0A2P8FM57)
  5-phospho-beta-D-ribosylamine + glycine + ATP = N(1)-(5-phospho-beta-D-ribosyl)glycinamide + ADP + phosphate + H(+) [RHEA:17453]

Sub-pathway: N(2)-formyl-N(1)-(5-phospho-D-ribosyl)glycinamide from N(1)-(5-phospho-D-ribosyl)glycinamide (10-formyl THF route)
Step 1 of 1: phosphoribosylglycinamide formyltransferase 1 (EC 2.1.2.2). Genes: CLV42_10180 (A0A2P8GN06)
  N(1)-(5-phospho-beta-D-ribosyl)glycinamide + (6R)-10-formyltetrahydrofolate = N(2)-formyl-N(1)-(5-phospho-beta-D-ribosyl)glycinamide + (6S)-5,6,7,8-tetrahydrofolate + H(+) [RHEA:15053]

Sub-pathway: 5-amino-1-(5-phospho-D-ribosyl)imidazole from N(2)-formyl-N(1)-(5-phospho-D-ribosyl)glycinamide
Step 1 of 2: phosphoribosylformylglycinamidine synthase (EC 6.3.5.3). Genes: purL (CLV42_11011, A0A2P8FYR6), purS (CLV42_10370, A0A2P8GGK1)
  N(2)-formyl-N(1)-(5-phospho-beta-D-ribosyl)glycinamide + L-glutamine + ATP + H2O = 2-formamido-N(1)-(5-O-phospho-beta-D-ribosyl)acetamidine + L-glutamate + ADP + phosphate + H(+) [RHEA:17129]
Step 1 of 2: phosphoribosylformylglycinamidine synthase (EC 6.3.5.3); glutaminase (EC 3.5.1.2). Genes: purQ (CLV42_103172, A0A2P8GGX2)
  N(2)-formyl-N(1)-(5-phospho-beta-D-ribosyl)glycinamide + L-glutamine + ATP + H2O = 2-formamido-N(1)-(5-O-phospho-beta-D-ribosyl)acetamidine + L-glutamate + ADP + phosphate + H(+) [RHEA:17129]
  L-glutamine + H2O = L-glutamate + NH4(+) [RHEA:15889]

Sub-pathway: 5-amino-1-(5-phospho-D-ribosyl)imidazole-4-carboxylate from 5-amino-1-(5-phospho-D-ribosyl)imidazole (N5-CAIR route)
Step 2 of 2: 5-(carboxyamino)imidazole ribonucleotide mutase (EC 5.4.99.18). Genes: purE (CLV42_11436, A0A2P8FT32)
  5-carboxyamino-1-(5-phospho-D-ribosyl)imidazole + H(+) = 5-amino-1-(5-phospho-D-ribosyl)imidazole-4-carboxylate [RHEA:13193]

Sub-pathway: 5-amino-1-(5-phospho-D-ribosyl)imidazole-4-carboxamide from 5-amino-1-(5-phospho-D-ribosyl)imidazole-4-carboxylate
Step 1 of 2: phosphoribosylaminoimidazolesuccinocarboxamide synthase (EC 6.3.2.6). Genes: purC (CLV42_11498, A0A2P8FTA7)
  5-amino-1-(5-phospho-D-ribosyl)imidazole-4-carboxylate + L-aspartate + ATP = (2S)-2-[5-amino-1-(5-phospho-beta-D-ribosyl)imidazole-4-carboxamido]succinate + ADP + phosphate + 2 H(+) [RHEA:22628]
Step 2 of 2: adenylosuccinate lyase (EC 4.3.2.2). Genes: CLV42_109185 (A0A2P8G105)
  (2S)-2-[5-amino-1-(5-phospho-beta-D-ribosyl)imidazole-4-carboxamido]succinate = 5-amino-1-(5-phospho-beta-D-ribosyl)imidazole-4-carboxamide + fumarate [RHEA:23920]
  N(6)-(1,2-dicarboxyethyl)-AMP = fumarate + AMP [RHEA:16853]

Sub-pathway: formate from 10-formyl-5,6,7,8-tetrahydrofolate
Step 1 of 1: formyltetrahydrofolate deformylase (EC 3.5.1.10). Genes: purU (CLV42_106336, A0A2P8G7P9)
  (6R)-10-formyltetrahydrofolate + H2O = (6S)-5,6,7,8-tetrahydrofolate + formate + H(+) [RHEA:19833]

Not placed at a step:
Other members. Genes: CLV42_104139 (A0A2P8GCX9)
